Biotin biosynthesis in Halodesulfovibrio spirochaetisodalis

Class: Cofactor biosynthesis. Proteins placed by automatic annotation (unreviewed entries).

Sub-pathway: 7,8-diaminononanoate from 8-amino-7-oxononanoate (SAM route)
Step 1 of 1: adenosylmethionine--8-amino-7-oxononanoate transaminase (EC 2.6.1.62). Genes: bioA (SP90_12550, A0A1B7XAP3)
  (8S)-8-amino-7-oxononanoate + S-adenosyl-L-methionine = S-adenosyl-4-methylsulfanyl-2-oxobutanoate + (7R,8S)-7,8-diammoniononanoate [RHEA:16861]

Sub-pathway: biotin from 7,8-diaminononanoate
Step 1 of 2: dethiobiotin synthase (EC 6.3.3.3). Genes: bioD (SP90_12585, A0A1B7XAQ5)
  (7R,8S)-7,8-diammoniononanoate + CO2 + ATP = (4R,5S)-dethiobiotin + ADP + phosphate + 3 H(+) [RHEA:15805]
Step 2 of 2: biotin synthase (EC 2.8.1.6). Genes: bioB (SP90_12545, A0A1B7XAU3)
  (4R,5S)-dethiobiotin + (sulfur carrier)-SH + 2 reduced [2Fe-2S]-[ferredoxin] + 2 S-adenosyl-L-methionine = (sulfur carrier)-H + biotin + 2 5'-deoxyadenosine + 2 L-methionine + 2 oxidized [2Fe-2S]-[ferredoxin] [RHEA:22060]
